Pathway: Starch and sucrose metabolism - Cellulosimicrobium sp. TH-20
KEGG pathway cet00500
Organism: Cellulosimicrobium sp. TH-20 (Prokaryotes > Bacteria > Actinomycetota > Cellulosimicrobium)
Projected from a reference pathway through KEGG orthologs, so not all of it need apply to this organism.
Class: Metabolism > Carbohydrate metabolism

[Trehalose biosynthesis, D-glucose-1P => trehalose (module M00565, partly present)]
1. D-Glucose 1-phosphate => ADP-glucose. ATP + D-Glucose 1-phosphate <=> Diphosphate + ADP-glucose (R00948, EC 2.7.7.27). Catalysed by glucose-1-phosphate adenylyltransferase: B8281_11595.
2. ADP-glucose => Amylose. Reaction R02421. No gene is listed for this step.
3. Amylose <=> Starch (R02110, EC 2.4.1.18). Catalysed by 1,4-alpha-glucan branching enzyme: B8281_09420.
4. Starch => Maltodextrin. Starch + n H2O <=> (n+1) Maltodextrin (R11261, EC 3.2.1.68). Catalysed by isoamylase: B8281_13775, B8281_09465.
5. Maltodextrin <=> 1-alpha-D-[(1->4)-alpha-D-Glucosyl](n-1)-alpha-D-glucopyranoside (R01824, EC 5.4.99.15). Catalysed by (1->4)-alpha-D-glucan 1-alpha-D-glucosylmutase: B8281_13780.
6. 1-alpha-D-[(1->4)-alpha-D-Glucosyl](n-1)-alpha-D-glucopyranoside => alpha,alpha-Trehalose. 1-alpha-D-[(1->4)-alpha-D-Glucosyl](n-1)-alpha-D-glucopyranoside + H2O <=> alpha,alpha-Trehalose + Maltodextrin (R11256, EC 3.2.1.141). Catalysed by maltooligosyltrehalose trehalohydrolase: B8281_13785.

[Glycogen degradation, glycogen => glucose-6P (module M00855, partly present)]
1. Starch => D-Glucose 1-phosphate. Starch + Orthophosphate <=> Amylose + D-Glucose 1-phosphate (R02111, EC 2.4.1.1). Catalysed by glycogen phosphorylase: B8281_09440; 4-alpha-glucanotransferase: B8281_15375.
2. D-Glucose 1-phosphate <=> D-Glucose 6-phosphate (R08639, EC 5.4.2.2). Catalysed by phosphoglucomutase: B8281_01730.

[Further reactions]
  D-Glucose 1-phosphate => UDP-glucose. UTP + D-Glucose 1-phosphate <=> Diphosphate + UDP-glucose (R00289, EC 2.7.7.9). Catalysed by UTP--glucose-1-phosphate uridylyltransferase: B8281_13010.
  D-Glucose => D-Glucose 6-phosphate. ATP + D-Glucose <=> ADP + D-Glucose 6-phosphate (R00299, EC 2.7.1.2). Catalysed by glucokinase: B8281_03210, B8281_15765, B8281_11415.
  alpha,alpha-Trehalose => D-Glucose + beta-D-Glucose 1-phosphate. alpha,alpha-Trehalose + Orthophosphate <=> D-Glucose + beta-D-Glucose 1-phosphate (R02727, EC 2.4.1.64). Catalysed by alpha,alpha-trehalose phosphorylase: B8281_09515, B8281_05410.
  D-Glucose 6-phosphate <=> D-Fructose 6-phosphate (R00771, EC 5.3.1.9). Catalysed by glucose-6-phosphate isomerase: B8281_06160.
  alpha,alpha'-Trehalose 6-phosphate => alpha,alpha-Trehalose. alpha,alpha'-Trehalose 6-phosphate + H2O <=> alpha,alpha-Trehalose + Orthophosphate (R02778, EC 3.1.3.12). Catalysed by trehalose 6-phosphate phosphatase: B8281_07435.
  alpha,alpha-Trehalose => alpha,alpha'-Trehalose 6-phosphate. alpha,alpha-Trehalose + Protein N(pi)-phospho-L-histidine <=> alpha,alpha'-Trehalose 6-phosphate + Protein histidine (R02780, EC 2.7.1.201). Catalysed by sugar PTS system EIIA component: B8281_01890.
  D-Glucose 1-phosphate + ADP-glucose => alpha-Maltose 1-phosphate. ADP-glucose + D-Glucose 1-phosphate <=> ADP + alpha-Maltose 1-phosphate (R11530, EC 2.4.1.342). Catalysed by alpha-maltose-1-phosphate synthase: B8281_11600.
  alpha-Maltose 1-phosphate => Amylose. alpha-Maltose 1-phosphate + Amylose(n) <=> Orthophosphate + Amylose(n+2) (R09994, EC 2.4.99.16). Catalysed by starch synthase (maltosyl-transferring): B8281_09435.
  Cellobiose => D-Glucose. Cellobiose + H2O <=> 2 D-Glucose (R00306, EC 3.2.1.21). Catalysed by beta-glucosidase: B8281_04585, B8281_00265, B8281_02415, B8281_02420, B8281_02430; beta-glucosidase: B8281_04070, B8281_08645, B8281_09340.
  Cellodextrin => Cellobiose + D-Glucose. Cellodextrin + (n-2) H2O <=> (n-2) D-Glucose + Cellobiose (R02887, EC 3.2.1.21). Catalysed by beta-glucosidase: B8281_04585, B8281_00265, B8281_02415, B8281_02420, B8281_02430; beta-glucosidase: B8281_04070, B8281_08645, B8281_09340.
  Starch <=> Dextrin + Maltose (R02112, EC 3.2.1.1). Catalysed by alpha-amylase: B8281_08240; maltose alpha-D-glucosyltransferase / alpha-amylase: B8281_09430.
  Maltose => D-Glucose. Maltose + H2O <=> 2 D-Glucose (R00028, EC 3.2.1.20). Catalysed by alpha-glucosidase: B8281_08570, B8281_10840, B8281_10865.
  Maltose <=> alpha,alpha-Trehalose (R01557, EC 5.4.99.16). Catalysed by maltose alpha-D-glucosyltransferase / alpha-amylase: B8281_09430.
  Maltose => Maltose 6'-phosphate. Protein N(pi)-phospho-L-histidine + Maltose <=> Protein histidine + Maltose 6'-phosphate (R04111, EC 2.7.1.208). Catalysed by sugar PTS system EIIA component: B8281_01890.
  Maltose => D-Glucose + Amylose. Amylose + n D-Glucose <=> n Maltose (R05196, EC 2.4.1.25). Catalysed by 4-alpha-glucanotransferase: B8281_15375.
  Maltose => alpha-Maltose 1-phosphate. ATP + Maltose <=> ADP + alpha-Maltose 1-phosphate (R09945, EC 2.7.1.175). Catalysed by maltokinase: B8281_09425.
  Dextrin => D-Glucose. Dextrin + H2O <=> D-Glucose + Dextrin (R01791, EC 3.2.1.10). Catalysed by oligo-1,6-glucosidase: B8281_09855.
  Maltodextrin => Maltose. Maltodextrin + H2O <=> Maltose (R11262, EC 3.2.1.1). Catalysed by alpha-amylase: B8281_08240; maltose alpha-D-glucosyltransferase / alpha-amylase: B8281_09430.
  Sucrose => D-Glucose + D-Fructose. Sucrose + H2O <=> D-Fructose + D-Glucose (R00801, EC 3.2.1.10, 3.2.1.20). Catalysed by oligo-1,6-glucosidase: B8281_09855; alpha-glucosidase: B8281_08570, B8281_10840, B8281_10865.
  D-Fructose => D-Fructose 6-phosphate. ATP + D-Fructose <=> ADP + D-Fructose 6-phosphate (R00760, EC 2.7.1.4). Catalysed by fructokinase: B8281_16465.
  Isomaltose => D-Glucose. Isomaltose + H2O <=> alpha-D-Glucose + D-Glucose (R01718, EC 3.2.1.10). Catalysed by oligo-1,6-glucosidase: B8281_09855.
  beta-D-Glucoside => D-Glucose. beta-D-Glucoside + H2O <=> D-Glucose + ROH (R03527, EC 3.2.1.21). Catalysed by beta-glucosidase: B8281_04585, B8281_00265, B8281_02415, B8281_02420, B8281_02430; beta-glucosidase: B8281_04070, B8281_08645, B8281_09340.
